Aerococcus tenax UMB7049

Carbohydrate-active enzymes of this genome, by CAZy family (locus or protein name [GenBank protein]).
Taxonomy ID: 3078812
Lineage: cellular organisms; Bacteria; Bacillati; Bacillota; Bacilli; Lactobacillales; Aerococcaceae; Aerococcus
Glycoside Hydrolases (GH) in 16 proteins; GlycosylTransferases (GT) in 26 proteins; Carbohydrate Esterases (CE) in 3 proteins; Carbohydrate-Binding Modules (CBM) in 9 proteins

GH1 (4): F6I27_0008290 [WWC49347.1]; F6I27_0008195 [WWC49329.1]; F6I27_0008520 [WWC49392.1]; F6I27_0008205 [WWC49330.1]
GH2 (1): F6I27_0001295 (UidA) [WWC49740.1]
GH4 (1): F6I27_0008320 [WWC49353.1]
GH13 (3): F6I27_0008435 [WWC49375.1]; F6I27_0004935 [WWC48726.1]; F6I27_0007805 [WWC49253.1]
GH32 (1): F6I27_0006560 [WWC49038.1]
GH73 (1): F6I27_0000455 [WWC49579.1]
GH73+CBM50+CBM50+CBM50+CBM50+CBM50 (1): F6I27_0002620 [WWC49998.1]
GH77 (1): F6I27_0006385 (MalQ) [WWC49003.1]
GH170 (1): F6I27_0008370 [WWC49362.1]
GT2 (8): F6I27_0001850 [WWC49848.1]; F6I27_0005500 [WWC48832.1]; F6I27_0001845 [WWC49847.1]; F6I27_0007310 [WWC49169.1]; F6I27_0005935 [WWC48917.1]; F6I27_0001865 [WWC49850.1]; F6I27_0001855 [WWC49849.1]; F6I27_0000205 [WWC49538.1]
GT4 (4): F6I27_0008760 [WWC49439.1]; F6I27_0005955 (GtfA) [WWC48921.1]; F6I27_0002855 [WWC50042.1]; F6I27_0000965 [WWC49676.1]
GT5 (1): F6I27_0004105 (GlgA) [WWC50250.1]
GT8 (2): F6I27_0006505 [WWC49027.1]; F6I27_0005950 (GtfB) [WWC48920.1]
GT28 (1): F6I27_0002970 (MurG) [WWC50065.1]
GT35 (1): F6I27_0001195 [WWC49721.1]
GT51 (3): F6I27_0006530 [WWC49032.1]; F6I27_0006250 [WWC48977.1]; F6I27_0003935 [WWC50219.1]
GT111 (1): F6I27_0005505 [WWC48833.1]
GT113+GT101 (1): F6I27_0005940 [WWC48918.1]
GT119 (2): F6I27_0005355 [WWC48804.1]; F6I27_0002210 [WWC49918.1]
GTnc (1): F6I27_0001830 [WWC49844.1]
CE4 (2): F6I27_0001820 [WWC49842.1]; F6I27_0001870 [WWC49851.1]
CE9 (1): F6I27_0006140 (NagA) [WWC48955.1]
CBM48+GH13 (2): F6I27_0004090 (GlgB) [WWC50247.1]; F6I27_0006770 (PulA) [WWC49065.1]
CBM50 (3): F6I27_0006820 [WWC49075.1]; F6I27_0000325 [WWC49554.1]; F6I27_0003360 [WWC50137.1]
CBM50+CBM50 (1): F6I27_0001640 [WWC49806.1]
CBM50+CBM50+CBM50 (2): F6I27_0008770 [WWC49441.1]; F6I27_0000920 [WWC49667.1]